Organism: Rhodopseudomonas pseudopalustris. Proteins placed by automatic annotation (unreviewed entries).

Sub-pathway: D-alanine from L-alanine
Step 1 of 1: alanine racemase (EC 5.1.1.1). Genes: SAMN05444123_11241 (A0A1H8WF16)
  L-alanine = D-alanine [RHEA:20249]

Pathway: D-alanine biosynthesis (amino-acid biosynthesis) in Rhodopseudomonas pseudopalustris.
